Organism: Beta vulgaris
Source: MapMan bin assignment (PLAZA 5.0)

Genes assigned to this bin (1):
- EL10Ac7g16490

MapMan bin: Protein biosynthesis > ribosome biogenesis > small ribosomal subunit (SSU) > SSU processome > pre-40S ribosomal subunit nuclear assembly > UtpC module > assembly factor (RRP7)
Identifier: 17.1.3.2.1.4.2
Parent bin: Protein biosynthesis > ribosome biogenesis > small ribosomal subunit (SSU) > SSU processome > pre-40S ribosomal subunit nuclear assembly > UtpC module
